Glycerophospholipid metabolism in Spiroplasma kunkelii CR2-3x

Class: Membrane lipid metabolism. Proteins placed by automatic annotation (unreviewed entries).

Member: glycerol-3-phosphate dehydrogenase [NAD(P)(+)] (EC 1.1.1.94); glycerol-3-phosphate dehydrogenase (NAD(+)) (EC 1.1.1.8). Genes: gpsA (SKUN_00549, A0A0K2JFS4)
  sn-glycerol 3-phosphate + NAD(+) = dihydroxyacetone phosphate + NADH + H(+) [RHEA:11092]
  sn-glycerol 3-phosphate + NADP(+) = dihydroxyacetone phosphate + NADPH + H(+) [RHEA:11096]
